Generation of superoxide radicals

Organism: Helianthus annuus
Source: Plant Reactome R-HAN-9607185

Inferred computationally, by protein orthology, from the curated rice pathway; names of forms and residue numbers follow that pathway's proteins.

Parent pathway: Reactive oxygen species (ROS) homeostasis

Steps (the source gives no order):

Step 1. RBOH generate superoxide from oxygen in plastid
NADPH [plastid stroma] + 2 O2 [plastid] => H+ [plastid stroma] + NADP+ [plastid stroma] + 2 O2.- [chloroplast]
Catalysed by: RBOH / NADPH oxidase [chloroplast thylakoid membrane], superoxide-generating NAD(P)H oxidase activity (EC 1.6.3)
Where:
  O2.- = superoxide
  RBOH / NADPH oxidase = any of RBOHE, RBOHF
Leads on, in another pathway, to: Superoxide dismutase plastid (in Removal of superoxide radicals)

Step 2. RBOHs generate superoxide from oxygen during respiration in the mitochondria
NADPH + 2 O2 => H+ + NADP+ + 2 O2.-
Location: mitochondrial matrix
Catalysed by: RBOH / NADPH oxidases [mitochondrion], superoxide-generating NAD(P)H oxidase activity (EC 1.6.3)
Where:
  RBOH / NADPH oxidases = any of Homologues of RBOHA, Homologues of RBOHG
  Homologues of RBOHA = any of LOC110864436, LOC110921039
  Homologues of RBOHG = any of LOC110938034, LOC110865449
Leads on, in another pathway, to: Superoxide dismutase mt (in Removal of superoxide radicals)

Step 3. peroxidase (ROS generating) activity in extracellular matrix
2 H2O + 2 phenoxyl radical of a phenolic donor => H2O2 + 2 phenolic donor
Location: extracellular region
Where:
  phenoxyl radical of a phenolic donor = phenolic radical donor
Leads on, in another pathway, to: peroxidase (oxidase) activity in extracellular matrix (in Removal of superoxide radicals)

Step 4. Expression of peroxidases
Outputs: Homologues of OsPRX95
Location: extracellular region
Activators (+): EGT2TF complex [nucleoplasm]
Where:
  Homologues of OsPRX95 = any of OsPRX95 (HanXRQr2_Chr03g0096001), OsPRX95 (LOC110929119), OsPRX95 (LOC110944044), OsPRX95 (LOC110944018)
  EGT2TF complex = complex of 8 Homologues of OsEGT2
  Homologues of OsEGT2 = any of LOC110886006, LOC110929591

Members (10): HanXRQr2_Chr03g0096001, LOC110864436, LOC110865449, LOC110886006, LOC110921039, LOC110929119, LOC110929591, LOC110938034, LOC110944018, LOC110944044
Oryza sativa Japonica Group genes: RBOHE, RBOHF